GMP biosynthesis in Marisediminitalea aggregata

Class: Purine metabolism. Proteins placed by automatic annotation (unreviewed entries).

Sub-pathway: GMP from XMP (L-Gln route)
Step 1 of 1: GMP synthase (glutamine-hydrolyzing) (EC 6.3.5.2). Genes: guaA (SAMN05216361_2589, A0A1M5LA06)
  XMP + L-glutamine + ATP + H2O = GMP + L-glutamate + AMP + diphosphate + 2 H(+) [RHEA:11680]
